MapMan bin: Protein homeostasis > ubiquitin-proteasome system > ubiquitin-fold protein conjugation > SUMO conjugation (sumoylation) > SUMO activating E1 heterodimer > large component SAE2
Species: Setaria italica
Database: MapMan bin assignment (PLAZA 5.0)
Identifier: 19.2.2.2.2.2
Parent bin: Protein homeostasis > ubiquitin-proteasome system > ubiquitin-fold protein conjugation > SUMO conjugation (sumoylation) > SUMO activating E1 heterodimer

Genes assigned to this bin (1):
- Seita.2G371700
